Phytohormone action > brassinosteroid > conjugation and degradation > steroid sulphotransferase
Fragaria vesca, MapMan bin assignment (PLAZA 5.0)

Identifier: 11.3.3.1
Parent bin: Phytohormone action > brassinosteroid > conjugation and degradation

Genes assigned to this bin (4):
FvH4_4g29330, FvH4_4g29331, FvH4_4g29332, FvH4_4g29333
